Organism: Rhodothalassium salexigens DSM 2132. Proteins placed by automatic annotation (unreviewed entries).

Sub-pathway: L-glutamate and succinate from L-arginine
Step 2 of 5: N-succinylarginine dihydrolase (EC 3.5.3.23). Genes: astB (EV659_104121, A0A4R2PM48)
  N(2)-succinyl-L-arginine + 2 H2O + 2 H(+) = N(2)-succinyl-L-ornithine + 2 NH4(+) + CO2 [RHEA:19533]
Step 4 of 5: succinylglutamate-semialdehyde dehydrogenase (EC 1.2.1.71). Genes: astD (EV659_104122, A0A4R2PIG2)
  N-succinyl-L-glutamate 5-semialdehyde + NAD(+) + H2O = N-succinyl-L-glutamate + NADH + 2 H(+) [RHEA:10812]

Pathway: L-arginine degradation via AST pathway (amino-acid degradation) in Rhodothalassium salexigens DSM 2132.
